Pathway: Vancomycin resistance - Streptomyces nigrescens
KEGG pathway snig01502
Organism: Streptomyces nigrescens (Prokaryotes > Bacteria > Actinomycetota > Streptomyces)
Genes are placed on KEGG's reference pathway by orthology. The organism may not use every step.
Class: Human Diseases > Drug resistance: antimicrobial

[Genes]
  HEK616_23700: D-alanyl-D-alanine dipeptidase [K08641; EC 3.4.13.22]
  ddl (HEK616_54730): D-alanine--D-alanine ligase [K01921; EC 6.3.2.4]
  ddlA (HEK616_77290): D-alanine--D-alanine ligase A [K01921; EC 6.3.2.4]
  alr (HEK616_74420): alanine racemase [K01775; EC 5.1.1.1]
  murF (HEK616_14110): UDP-N-acetylmuramoyl-tripeptide--D-alanyl-D-alanine ligase [K01929; EC 6.3.2.10]
  mraY (HEK616_14120): phospho-N-acetylmuramoyl-pentapeptide-transferase [K01000; EC 2.7.8.13]
  murG_2 (HEK616_56650): UDP-N-acetylglucosamine--N-acetylmuramyl-(pentapeptide) pyrophosphoryl-undecaprenol N-acetylglucosamine transferase [K02563; EC 2.4.1.227]
  murG_1 (HEK616_14150): UDP-N-acetylglucosamine--N-acetylmuramyl-(pentapeptide) pyrophosphoryl-undecaprenol N-acetylglucosamine transferase [K02563; EC 2.4.1.227]
  HEK616_12460: teicoplanin resistance protein VanJ [K18353]
